AMP biosynthesis via de novo pathway in Glaciihabitans arcticus

Class: Purine metabolism. Proteins placed by automatic annotation (unreviewed entries).

Sub-pathway: AMP from IMP
Step 1 of 2: adenylosuccinate synthase (EC 6.3.4.4). Genes: purA (EYE40_12005, A0A4Q9GWS8)
  IMP + L-aspartate + GTP = N(6)-(1,2-dicarboxyethyl)-AMP + GDP + phosphate + 2 H(+) [RHEA:15753]
